# Achn035581 targets

Organism: Actinidia chinensis
Source: PlantRegMap
Method: promoter scan with the factor's binding motif, no further support

Genes with the motif in their promoter (201):
Achn150931, Achn198671, Achn191051, Achn186751, Achn072011, Achn344291, Achn071951, Achn163661, Achn167281, Achn026291, Achn018111, Achn121661, Achn264391, Achn338901, Achn200271, Achn375651, Achn321191, Achn128021, Achn135711, Achn172591, Achn185821, Achn184731, Achn036881, Achn270441, Achn060731,
Achn233091, Achn387271, Achn179151, Achn126851, Achn171361, Achn306221, Achn129131, Achn191281, Achn213371, Achn276341, Achn246941, Achn094961, Achn281801, Achn129831, Achn165211, Achn348601, Achn165221, Achn094531, Achn099051, Achn003911, Achn203261, Achn054961, Achn341181, Achn244721, Achn090611,
Achn310141, Achn313241, Achn040761, Achn055511, Achn265351, Achn204561, Achn203361, Achn155741, Achn239551, Achn261631, Achn375501, Achn150321, Achn164831, Achn344441, Achn156671, Achn023371, Achn295771, Achn154951, Achn088691, Achn213021, Achn117741, Achn203531, Achn018471, Achn271841, Achn038241,
Achn234501, Achn021001, Achn222581, Achn292941, Achn245471, Achn262221, Achn110001, Achn309941, Achn133021, Achn364211, Achn355911, Achn243101, Achn143041, Achn383191, Achn250711, Achn030731, Achn269341, Achn044731, Achn076081, Achn306151, Achn105591, Achn357021, Achn267211, Achn327601, Achn109661,
Achn329801, Achn276531, Achn297661, Achn329361, Achn267051, Achn309761, Achn056231, Achn224901, Achn333191, Achn035111, Achn173751, Achn309751, Achn060691, Achn220481, Achn228311, Achn015521, Achn198191, Achn109681, Achn311811, Achn324801, Achn388171, Achn211011, Achn110101, Achn086101, Achn099141,
Achn379991, Achn138421, Achn018461, Achn375101, Achn284211, Achn223171, Achn242871, Achn120921, Achn041451, Achn340771, Achn334031, Achn055241, Achn034421, Achn089311, Achn100341, Achn008001, Achn360291, Achn101081, Achn047171, Achn266411, Achn094881, Achn022981, Achn236211, Achn236601, Achn023011,
Achn189371, Achn212201, Achn351621, Achn135171, Achn164391, Achn345681, Achn312971, Achn264721, Achn292251, Achn134531, Achn105761, Achn259821, Achn098971, Achn003771, Achn136371, Achn309721, Achn138621, Achn027461, Achn139121, Achn271591, Achn361701, Achn310231, Achn262081, Achn127921, Achn343971,
Achn033181, Achn054031, Achn233671, Achn086931, Achn214191, Achn243691, Achn275071, Achn308431, Achn184831, Achn021941, Achn183211, Achn300661, Achn134021, Achn237341, Achn360631, Achn037921, Achn146601, Achn032861, Achn381671, Achn204151, Achn149571, Achn235651, Achn288141, Achn339811, Achn062991,
Achn125921
